# Ubiquinone and other terpenoid-quinone biosynthesis - Clostridium autoethanogenum
KEGG pathway cah00130
Organism: Clostridium autoethanogenum (Prokaryotes > Bacteria > Clostridia > Clostridium)
Projected from a reference pathway through KEGG orthologs, so not all of it need apply to this organism.
Class: Metabolism > Metabolism of cofactors and vitamins

## Reactions
* 2-Methoxy-6-all-trans-polyprenyl-1,4-benzoquinol => 5-Methoxy-2-methyl-3-(all-trans-polyprenyl)benzene-1,4-diol. S-Adenosyl-L-methionine + 2-Methoxy-6-all-trans-polyprenyl-1,4-benzoquinol <=> S-Adenosyl-L-homocysteine + 5-Methoxy-2-methyl-3-(all-trans-polyprenyl)benzene-1,4-diol (R09737, EC 2.1.1.201). Catalysed by demethylmenaquinone methyltransferase / 2-methoxy-6-polyprenyl-1,4-benzoquinol methylase: ubiE (CAETHG_1876).
* 1,4-Dihydroxy-2-naphthoate + all-trans-Polyprenyl diphosphate => Demethylmenaquinol. all-trans-Polyprenyl diphosphate + 1,4-Dihydroxy-2-naphthoate <=> Demethylmenaquinol + Diphosphate + CO2 (R10757, EC 2.5.1.74). Catalysed by 1,4-dihydroxy-2-naphthoate polyprenyltransferase: menA (CAETHG_1874).
* Demethylmenaquinol => Menaquinol. Demethylmenaquinol + S-Adenosyl-L-methionine <=> Menaquinol + S-Adenosyl-L-homocysteine (R09736, EC 2.1.1.163). Catalysed by demethylmenaquinone methyltransferase / 2-methoxy-6-polyprenyl-1,4-benzoquinol methylase: ubiE.
* 2-Polyprenyl-6-methoxy-1,4-benzoquinone + S-Adenosyl-L-methionine <=> 2-Polyprenyl-3-methyl-6-methoxy-1,4-benzoquinone + S-Adenosyl-L-homocysteine (R08774). Catalysed by demethylmenaquinone methyltransferase / 2-methoxy-6-polyprenyl-1,4-benzoquinol methylase: ubiE.
